Organism: Microsporum canis CBS 113480. Proteins placed by automatic annotation (unreviewed entries).

Sub-pathway: (S)-3-hydroxy-3-methylglutaryl-CoA from 3-isovaleryl-CoA
Step 2 of 3: methylcrotonoyl-CoA carboxylase (EC 6.4.1.4). Genes: MCYG_06665 (C5FVB2)
  3-methylbut-2-enoyl-CoA + hydrogencarbonate + ATP = 3-methyl-(2E)-glutaconyl-CoA + ADP + phosphate + H(+) [RHEA:13589]

Pathway: L-leucine degradation (amino-acid degradation) in Microsporum canis CBS 113480.
